A KEGG organism pathway
Organism: Metallosphaera sedula DSM 5348 (Prokaryotes > Archaea > Thermoproteota > Metallosphaera)
Derived from the reference map by orthology, which does not show that the pathway is active here.

Reactions:
* 3-Ketoglutaryl-[acp] methyl ester => 3-Hydroxyglutaryl-[acp] methyl ester. 3-Ketoglutaryl-[acp] methyl ester + NADPH + H+ <=> 3-Hydroxyglutaryl-[acp] methyl ester + NADP+ (R10116, EC 1.1.1.100). Catalysed by 3-oxoacyl-[acyl-carrier protein] reductase: Msed_0345, Msed_1007, Msed_1223, Msed_1761, Msed_2072.
* 3-Ketopimeloyl-[acp] methyl ester => 3-Hydroxypimeloyl-[acp] methyl ester. 3-Ketopimeloyl-[acp] methyl ester + NADPH + H+ <=> 3-Hydroxypimeloyl-[acp] methyl ester + NADP+ (R10120, EC 1.1.1.100). Catalysed by 3-oxoacyl-[acyl-carrier protein] reductase: Msed_0345, Msed_1007, Msed_1223, Msed_1761, Msed_2072.
* Biotin => Biotinyl-5'-AMP. ATP + Biotin <=> Diphosphate + Biotinyl-5'-AMP (R01074, EC 6.3.4.15). Catalysed by BirA family transcriptional regulator, biotin operon repressor / biotin---[acetyl-CoA-carboxylase] ligase: Msed_2010.
* Biotinyl-5'-AMP => Holo-[carboxylase]. Biotinyl-5'-AMP + Apo-[carboxylase] <=> AMP + Holo-[carboxylase] (R05145, EC 6.3.4.15). Catalysed by BirA family transcriptional regulator, biotin operon repressor / biotin---[acetyl-CoA-carboxylase] ligase: Msed_2010.

This pathway is Biotin metabolism - Metallosphaera sedula DSM 5348.
KEGG pathway mse00780
Class: Metabolism > Metabolism of cofactors and vitamins

Biotin (vitamin H or vitamin B7) is the essential cofactor of biotin-dependent carboxylases, such as pyruvate carboxylase and acetyl-CoA carboxylase. Mammals cannot synthesize biotin, while in bacteria, fungi, and plants it is synthesized from pimelate thioester through different pathways. In E. coli and many organisms, pimelate thioester is derived from malonyl-ACP. The pathway starts with the methylation to malonyl-ACP methyl ester, followed by the fatty acid chain elongation cycle to form pimeloyl-ACP methyl ester, which is then demethylated to form pimeloyl-ACP. Pimeloyl-ACP is converted to biotin through the final four steps in the biotin bicyclic ring assembly, which are conserved among biotin-producing organisms. In B. subtilis, biotin is derived from pimeloyl-ACP formed by oxidative cleavage of long-chain acyl-ACPs. Some bacteria synthesize biotin from pimeloyl-CoA derived from pimelate. Biotin is covalently attached to biotin-dependent carboxylase by biotin protein ligase, also known as holocarboxylase synthase in mammals, to form an active holocarboxylase. After degradation of the biotinylated carboxylase into biocytin, it is further degraded by biotinidase to release free biotin, which is recycled in holocarboxylase synthesis. Biotin is catabolized by beta-oxidation of the valeric acid side chain or oxidation of sulfur in the heterocyclic ring.
